A KEGG organism pathway
Organism: Pedobacter paludisoli MW01-1-1 (Prokaryotes > Bacteria > Bacteroidota > Sphingobacteriales)
The steps and any description are KEGG's general ones. This genome's genes are matched to them by orthology.
Only part of this genome's gene assignments is listed here.

[Reactions]
* L-Aspartate => beta-Alanine. L-Aspartate <=> beta-Alanine + CO2 (R00489, EC 4.1.1.11). Catalysed by aspartate 1-decarboxylase: panD (ACJVDK_12265).

This pathway is beta-Alanine metabolism - Pedobacter paludisoli MW01-1-1.
KEGG pathway pedm00410
Class: Metabolism > Metabolism of other amino acids
